A KEGG organism pathway
Organism: Carnobacterium divergens (Prokaryotes > Bacteria > Bacilli > Carnobacterium)
Projected from a reference pathway through KEGG orthologs, so not all of it need apply to this organism.

Reactions
* Phosphatidate => CDP-diacylglycerol. CTP + Phosphatidate <=> Diphosphate + CDP-diacylglycerol (R01799, EC 2.7.7.41). Catalysed by phosphatidate cytidylyltransferase: BFC22_06710.
* 1,2-Diacyl-sn-glycerol => Phosphatidate. ATP + 1,2-Diacyl-sn-glycerol <=> ADP + Phosphatidate (R02240, EC 2.7.1.107). Catalysed by diacylglycerol kinase (ATP): BFC22_04795.
* sn-Glycero-3-phosphocholine => sn-Glycerol 3-phosphate + Choline. sn-Glycero-3-phosphocholine + H2O <=> Choline + sn-Glycerol 3-phosphate (R01030, EC 3.1.4.46). Catalysed by glycerophosphoryl diester phosphodiesterase: BFC22_02715, BFC22_06135.
* sn-Glycerol 3-phosphate <=> Glycerone phosphate. sn-Glycerol 3-phosphate + NAD+ <=> Glycerone phosphate + NADH + H+ (R00842, EC 1.1.1.94). Catalysed by glycerol-3-phosphate dehydrogenase (NAD(P)+): BFC22_03755.
* 1-Acyl-sn-glycerol 3-phosphate => Phosphatidate. Phosphatidate + CoA <=> 1-Acyl-sn-glycerol 3-phosphate + Acyl-CoA (R02241, EC 2.3.1.51). Catalysed by 1-acyl-sn-glycerol-3-phosphate acyltransferase: BFC22_06620.
* sn-Glycerol 3-phosphate <=> Glycerone phosphate. sn-Glycerol 3-phosphate + NADP+ <=> Glycerone phosphate + NADPH + H+ (R00844, EC 1.1.1.94). Catalysed by glycerol-3-phosphate dehydrogenase (NAD(P)+): BFC22_03755.
* sn-Glycerol 3-phosphate <=> Glycerone phosphate. sn-Glycerol 3-phosphate + FAD <=> Glycerone phosphate + FADH2 (R00848, EC 1.1.5.3). Catalysed by glycerol-3-phosphate dehydrogenase: BFC22_10200.
* sn-Glycerol 3-phosphate => 1-Acyl-sn-glycerol 3-phosphate. Acyl phosphate + sn-Glycerol 3-phosphate <=> 1-Acyl-sn-glycerol 3-phosphate + Orthophosphate (R12241, EC 2.3.1.275). Catalysed by acyl phosphate:glycerol-3-phosphate acyltransferase: BFC22_07515.
* sn-Glycero-3-phosphoethanolamine => Ethanolamine + sn-Glycerol 3-phosphate. sn-Glycero-3-phosphoethanolamine + H2O <=> Ethanolamine + sn-Glycerol 3-phosphate (R01470, EC 3.1.4.46). Catalysed by glycerophosphoryl diester phosphodiesterase: BFC22_02715, BFC22_06135.
* CDP-diacylglycerol => Phosphatidylglycerophosphate. CDP-diacylglycerol + sn-Glycerol 3-phosphate <=> CMP + Phosphatidylglycerophosphate (R01801, EC 2.7.8.5). Catalysed by CDP-diacylglycerol---glycerol-3-phosphate 3-phosphatidyltransferase: BFC22_09405.
* Phosphatidylglycerophosphate => Phosphatidylglycerol. Phosphatidylglycerophosphate + H2O <=> Phosphatidylglycerol + Orthophosphate (R02029, EC 3.1.3.27). Catalysed by phosphatidylglycerophosphatase: BFC22_09170.
* Phosphatidylglycerol => Cardiolipin. 2 Phosphatidylglycerol <=> Cardiolipin + Glycerol (R07390, EC 2.7.8.-). Catalysed by cardiolipin synthase A/B: BFC22_08205, BFC22_11165.

This pathway is Glycerophospholipid metabolism - Carnobacterium divergens.
KEGG pathway cdj00564
Class: Metabolism > Lipid metabolism
